Model Exported from COBRA Toolbox (emilpaulitz/PCM): cytokinin biosynthesis
Organism: Adiantum capillus-veneris
4 reactions.

reaction | equation | compartment | EC | gene rule | PMID
2-isopentenyl-diphosphate:AMP delta2-isopentenyltransferase | Adenosine 5-monophosphate + 2 H+, proton + Dimethylallyl_diphosphate => Diphosphate, Pyrophosphate + N6-Prenyladenosine 5'-phosphate | chloroplast | 2.5.1.27 | - | -
isopentenyladenosine-5'-monophosphate,NADPH---hemoprotein reductase:oxygen oxidoreductase (trans-zeatin-riboside-monophosphate-forming) | O2, oxygen + H+, proton + [Reduced NADPH---hemoprotein reductase] + N6-Prenyladenosine 5'-phosphate <=> H2O, water + [Oxidized NADPH---hemoprotein reductase] + trans-Zeatin riboside monophosphate | chloroplast | 1.14.13.- | - | -
trans-Zeatin riboside monophosphate dephosphorylation | H2O, water + trans-Zeatin riboside monophosphate <=> Orthophosphate + 2 H+, proton + trans-Zeatin riboside | chloroplast | - | - | -
trans-zeatin riboside transporter, precursor for zeatin/cytokininin production | trans-Zeatin riboside [chloroplast] => trans-Zeatin riboside [cytosol] | several | - | - | -